# Lysine biosynthesis - Caldilinea aerophila
KEGG pathway cap00300
Organism: Caldilinea aerophila (Prokaryotes > Bacteria > Chloroflexota > Caldilinea)
The steps and any description are KEGG's general ones. This genome's genes are matched to them by orthology.
Class: Metabolism > Amino acid metabolism

[Lysine biosynthesis, mediated by LysW, 2-aminoadipate => lysine (module M00031, complete in this genome)]
(1) L-2-Aminoadipate => LysW-gamma-L-alpha-aminoadipate. L-2-Aminoadipate + alpha-Aminoadipate carrier protein LysW + ATP <=> LysW-gamma-L-alpha-aminoadipate + ADP + Orthophosphate (R09775, EC 6.3.2.43). Catalysed by [lysine-biosynthesis-protein LysW]---L-2-aminoadipate ligase: lysX (CLDAP_04850).
(2) LysW-gamma-L-alpha-aminoadipate => LysW-gamma-L-alpha-aminoadipyl 6-phosphate. LysW-gamma-L-alpha-aminoadipate + ATP <=> LysW-gamma-L-alpha-aminoadipyl 6-phosphate + ADP (R09776, EC 2.7.2.17). Catalysed by [amino group carrier protein]-L-2-aminoadipate/L-glutamate 6-kinase: argB (CLDAP_41070).
(3) LysW-gamma-L-alpha-aminoadipyl 6-phosphate => LysW-gamma-L-alpha-aminoadipate 6-semialdehyde. LysW-gamma-L-alpha-aminoadipyl 6-phosphate + NADPH + H+ <=> LysW-gamma-L-alpha-aminoadipate 6-semialdehyde + NADP+ + Orthophosphate (R09777, EC 1.2.1.103). Catalysed by [amino group carrier protein]-6-phospho-L-2-aminoadipate/5-phospho-L-glutamate reductase: argC (CLDAP_41080).
(4) LysW-gamma-L-alpha-aminoadipate 6-semialdehyde => LysW-gamma-L-lysine. LysW-gamma-L-alpha-aminoadipate 6-semialdehyde + L-Glutamate <=> LysW-gamma-L-lysine + 2-Oxoglutarate (R09778, EC 2.6.1.118). Catalysed by [amino-group carrier protein]-gamma-(L-lysyl/L-ornithyl)-L-glutamate aminotransferase: argD (CLDAP_41060).
(5) LysW-gamma-L-lysine => L-Lysine. LysW-gamma-L-lysine + H2O <=> L-Lysine + alpha-Aminoadipate carrier protein LysW (R09779, EC 3.5.1.130). Catalysed by [amino group carrier protein]-lysine/ornithine hydrolase: lysK (CLDAP_41050).

[Lysine biosynthesis, succinyl-DAP pathway, aspartate => lysine (module M00016, partly present)]
(1) L-Aspartate => 4-Phospho-L-aspartate. ATP + L-Aspartate <=> ADP + 4-Phospho-L-aspartate (R00480, EC 2.7.2.4). Catalysed by bifunctional aspartokinase / homoserine dehydrogenase 1: CLDAP_10210.
(2) 4-Phospho-L-aspartate => L-Aspartate 4-semialdehyde. L-Aspartate 4-semialdehyde + Orthophosphate + NADP+ <=> 4-Phospho-L-aspartate + NADPH + H+ (R02291, EC 1.2.1.11). Catalysed by aspartate-semialdehyde dehydrogenase: asd (CLDAP_09460).
(3) L-Aspartate 4-semialdehyde => (2S,4S)-4-Hydroxy-2,3,4,5-tetrahydrodipicolinate. L-Aspartate 4-semialdehyde + Pyruvate <=> (2S,4S)-4-Hydroxy-2,3,4,5-tetrahydrodipicolinate + H2O (R10147, EC 4.3.3.7). Catalysed by 4-hydroxy-tetrahydrodipicolinate synthase: dapA (CLDAP_12940), dapA (CLDAP_34940).
(4) (2S,4S)-4-Hydroxy-2,3,4,5-tetrahydrodipicolinate => 2,3,4,5-Tetrahydrodipicolinate. Reaction R04198 or R04199. No gene is listed for this step.
(5) 2,3,4,5-Tetrahydrodipicolinate => N-Succinyl-2-L-amino-6-oxoheptanedioate. Reaction R04365. No gene is listed for this step.
(6) N-Succinyl-2-L-amino-6-oxoheptanedioate <=> N-Succinyl-LL-2,6-diaminoheptanedioate. N-Succinyl-LL-2,6-diaminoheptanedioate + 2-Oxoglutarate <=> N-Succinyl-2-L-amino-6-oxoheptanedioate + L-Glutamate (R04475, EC 2.6.1.17). Catalysed by acetylornithine/N-succinyldiaminopimelate aminotransferase: argD (CLDAP_16930).
(7) N-Succinyl-LL-2,6-diaminoheptanedioate => LL-2,6-Diaminoheptanedioate. N-Succinyl-LL-2,6-diaminoheptanedioate + H2O <=> Succinate + LL-2,6-Diaminoheptanedioate (R02734, EC 3.5.1.18). Catalysed by succinyl-diaminopimelate desuccinylase: CLDAP_09060.
(8) LL-2,6-Diaminoheptanedioate <=> meso-2,6-Diaminoheptanedioate. Reaction R02735. No gene is listed for this step.
(9) meso-2,6-Diaminoheptanedioate => L-Lysine. meso-2,6-Diaminoheptanedioate <=> L-Lysine + CO2 (R00451, EC 4.1.1.20). Catalysed by diaminopimelate decarboxylase: lysA (CLDAP_31520).

[Further reactions]
2-Oxoglutarate + Acetyl-CoA => (R)-2-Hydroxybutane-1,2,4-tricarboxylate. Acetyl-CoA + H2O + 2-Oxoglutarate <=> (R)-2-Hydroxybutane-1,2,4-tricarboxylate + CoA (R00271, EC 2.3.3.14). Catalysed by homocitrate synthase: CLDAP_04770.
Homoisocitrate <=> 2-Oxoadipate. Homoisocitrate + NAD+ <=> 2-Oxoadipate + CO2 + NADH + H+ (R01934, EC 1.1.1.87). Catalysed by homoisocitrate dehydrogenase: CLDAP_04830.
2-Oxoadipate <=> L-2-Aminoadipate. L-2-Aminoadipate + 2-Oxoglutarate <=> 2-Oxoadipate + L-Glutamate (R01939, EC 2.6.1.39). Catalysed by 2-aminoadipate transaminase: CLDAP_05410.
meso-2,6-Diaminoheptanedioate => UDP-N-acetylmuramoyl-L-alanyl-gamma-D-glutamyl-meso-2,6-diaminopimelate. ATP + UDP-N-acetylmuramoyl-L-alanyl-D-glutamate + meso-2,6-Diaminoheptanedioate <=> ADP + Orthophosphate + UDP-N-acetylmuramoyl-L-alanyl-gamma-D-glutamyl-meso-2,6-diaminopimelate (R02788, EC 6.3.2.13). Catalysed by UDP-N-acetylmuramoyl-L-alanyl-D-glutamate--2,6-diaminopimelate ligase: murE (CLDAP_08900).
UDP-N-acetylmuramoyl-L-alanyl-gamma-D-glutamyl-meso-2,6-diaminopimelate => UDP-N-acetylmuramoyl-L-alanyl-D-glutamyl-6-carboxy-L-lysyl-D-alanyl-D-alanine. ATP + UDP-N-acetylmuramoyl-L-alanyl-gamma-D-glutamyl-meso-2,6-diaminopimelate + D-Alanyl-D-alanine <=> ADP + Orthophosphate + UDP-N-acetylmuramoyl-L-alanyl-D-glutamyl-6-carboxy-L-lysyl-D-alanyl-D-alanine (R04617, EC 6.3.2.10). Catalysed by UDP-N-acetylmuramoyl-tripeptide--D-alanyl-D-alanine ligase: murF (CLDAP_38140).
L-Homoserine <=> L-Aspartate 4-semialdehyde. L-Homoserine + NAD+ <=> L-Aspartate 4-semialdehyde + NADH + H+ (R01773, EC 1.1.1.3). Catalysed by homoserine dehydrogenase: hom (CLDAP_08420); bifunctional aspartokinase / homoserine dehydrogenase 1: CLDAP_10210.
L-Homoserine <=> L-Aspartate 4-semialdehyde. L-Homoserine + NADP+ <=> L-Aspartate 4-semialdehyde + NADPH + H+ (R01775, EC 1.1.1.3). Catalysed by homoserine dehydrogenase: hom; bifunctional aspartokinase / homoserine dehydrogenase 1: CLDAP_10210.

[Other genes on the map]
CLDAP_04840: putative lysine biosynthesis protein LysW [K05826]

[Modules complete in this genome]
Lysine biosynthesis, mediated by LysW, 2-aminoadipate => lysine (M00031)
